Organism: Allium sativum
Source: MapMan bin assignment (PLAZA 5.0)

Genes assigned to this bin (1):
- Asa6G05804

MapMan bin: Phytohormone action > abscisic acid > biosynthesis > zeaxanthin epoxidase (ABA1)
Identifier: 11.1.1.1
Parent bin: Phytohormone action > abscisic acid > biosynthesis
